One subsystem of 2027290.27 (emmamglass/ProbioticsAndWomensHealth), a genome-scale metabolic model of Providencia huaxiensis: 12 reactions and 13 genes.
The model file names no subsystems; reactions are grouped by the subsystem or pathway that their identifiers have in BiGG, VMH, KEGG or MetaCyc, so a group may be only a fragment of its pathway.
Gene identifiers with a prefix, such as prq:CYG50_12100, appear to be sequence matches in KEGG and can belong to other species.

1. (5-Glutamyl)-peptide:amino-acid 5-glutamyltransferase, EC 2.3.2.2
   R-S-Glutathione + H2O <-> R-S-Cysteinylglycine + L-Glutamate  (cytosol)
   Genes: prq:CYG50_12100

2. Gamma-Glutamylcysteine Synthetase, EC 6.3.2.2
   L-Glutamate + L-Cysteine + ATP -> gamma-Glutamylcysteine + ADP + Phosphate + H+  (cytosol)
   Genes: prq:CYG50_10855

3. Glutathione Synthase, EC 6.3.2.3
   ATP + Glycine + gamma-Glutamylcysteine -> ADP + Phosphate + GSH + H+  (cytosol)
   Genes: prq:CYG50_11060

4. Glutathione:L-Amino-Acid 5-Glutamyltransferase, EC 2.3.2.2
   L-Amino acid + GSH <-> (5-L-Glutamyl)-L-amino acid + Cys-Gly  (cytosol)
   Genes: prq:CYG50_12100

5. L-cysteinylglycine dipeptidase, EC 3.4.11.1, 3.4.11.2, 3.4.11.23
   Cys-Gly + H2O <-> Glycine + L-Cysteine  (cytosol)
   Genes: prq:CYG50_02090 or prq:CYG50_18465 or tid:Thein_1728 or prq:CYG50_09295 or prq:CYG50_10945 or meg:DKB62_06195

6. Cytosol Aminopeptidase, EC 3.4.11.1, 3.4.11.2, 3.4.11.23
   R-S-Cysteinylglycine + H2O <-> R-S-Alanine + Glycine  (cytosol)
   Genes: prq:CYG50_02090 or prq:CYG50_18465 or tid:Thein_1728 or prq:CYG50_09295 or prq:CYG50_10945 or meg:DKB62_06195

7. Glutathione Gamma-Glutamylaminopeptidase, EC 2.3.2.2, 3.4.19.13
   H2O + GSH <-> L-Glutamate + Cys-Gly  (cytosol)
   Genes: prq:CYG50_12100

8. Glutathione Reductase (Nadph), EC 1.6.4.2, 1.8.1.7
   Oxidized glutathione + NADPH + H+ <-> NADP + 2 GSH  (cytosol)
   Genes: prq:CYG50_14545

9. GLUTATHIONE PEROXIDASE 6, EC 1.11.1.9
   H2O2 + 2 GSH -> 2 H2O + Oxidized glutathione  (cytosol)
   Genes: prq:CYG50_04435

10. gamma-L-Glutamyl-L-cysteinyl-glycine:spermidine ligase (ADP-forming), EC 6.3.1.8, 6.3.1.9
   Spermidine + ATP + GSH -> Glutathionylspermidine + ADP + Phosphate + H+  (cytosol)
   Genes: hpr:PARA_09880

11. gamma-L-Glutamyl-L-cysteinyl-glycine:spermidine amidase, EC 3.5.1.-, 3.5.1.78
   H2O + Glutathionylspermidine <-> GSH + Spermidine  (cytosol)
   Genes: hpr:PARA_09880

12. Isocitrate Dehydrogenase (Nadp+), EC 1.1.1.42
   NADP + Isocitrate -> NADPH + CO2 + 2-Oxoglutarate  (cytosol)
   Genes: prq:CYG50_03400

Subsystem: Glutathione metabolism